Organism: Pedobacter frigoris. Proteins placed by automatic annotation (unreviewed entries).

Member: N-acetylmuramic acid 6-phosphate etherase (EC 4.2.1.126). Genes: murQ (FA047_16505, A0A4U1CE26)
  N-acetyl-D-muramate 6-phosphate + H2O = N-acetyl-D-glucosamine 6-phosphate + (R)-lactate [RHEA:26410]

Pathway: N-acetylmuramate degradation (amino-sugar metabolism) in Pedobacter frigoris.
